Organism: Mus musculus (translated from human by orthology)
Evidence: text mining, prediction, high-throughput screens or automatic expansion of pathway diagrams; not curated as such by hand

Text-mined or predicted regulation:
Hck (Tyrosine-protein kinase HCK) acts on [this gene product] [NetworKIN; PMID 17570479]
Igf1r acts on [this gene product] [NetworKIN; PMID 17570479]
Signalling regulators without a cited paper, each acts on [this gene product]: Blnk, Lat [Li2012]
Nr4a3 (Nuclear receptor subfamily 4 group A member 3) induces transcription of [this gene product] [ExTRI; PMID 22739199, 9177279]
Sp1 induces transcription of [this gene product] [ExTRI; PMID 19843184, 9177279]
Jun (Transcription factor Jun) induces transcription of [this gene product] [ExTRI; PMID 11097837]
Nrg1 induces transcription of [this gene product] [ExTRI; PMID 15485921]
Rela (Transcription factor p65) induces transcription of [this gene product] [ExTRI; PMID 19843184]
Transcription factors without a cited paper, each regulates transcription of [this gene product]: Atf7, Bach2, Bcl6, Bhlhe40, Creb3, Crem, Elf3, Esr2, Fosl1, Gata1, Gm28047, Gtf2b, Hmbox1, Hoxa9, Ikzf1, Irf4, Junb, Klf4, Mafb, Mef2a, Meis2, Nfe2, Nfe2l1, Nfe2l2, Nr4a1, Pbx2, Pknox1, Runx3, Smad1, Sox6, Stat5a, Stat5b, Terf1, Zeb2, Znf24 [ReMap, DoRothEA confidence D]; Ctcf, Egr1, Esr1, Ets1, Fos, Stat1, Tfap2c [PAZAR, DoRothEA confidence D]; Maff [JASPAR, ReMap, DoRothEA confidence C]; Mafg [HOCOMOCO, JASPAR, ReMap, DoRothEA confidence C]; Tal1 [PAZAR, ReMap, DoRothEA confidence B]

Target: Tec
Identifier: A0A0J9YV29